# Amino sugar and nucleotide sugar metabolism - Brucella microti
KEGG pathway bmr00520
Organism: Brucella microti (Prokaryotes > Bacteria > Alphaproteobacteria > Brucella)
Derived from the reference map by orthology, which does not show that the pathway is active here.
Class: Metabolism > Glycan biosynthesis and metabolism

## UDP-MurNAc biosynthesis, Fru-6P => UDP-MurNAc (module M00995, complete in this genome)
Step 1: D-Fructose 6-phosphate => D-Glucosamine 6-phosphate. L-Glutamine + D-Fructose 6-phosphate <=> L-Glutamate + D-Glucosamine 6-phosphate (R00768, EC 2.6.1.16). Catalysed by glutamine---fructose-6-phosphate transaminase (isomerizing): glmS (BMI_II576), nagB (BMI_II906).
Step 2: D-Glucosamine 6-phosphate <=> alpha-D-Glucosamine 1-phosphate. alpha-D-Glucosamine 1-phosphate <=> D-Glucosamine 6-phosphate (R02060, EC 5.4.2.10). Catalysed by phosphoglucosamine mutase: glmM (BMI_I1710).
Step 3: alpha-D-Glucosamine 1-phosphate => N-Acetyl-alpha-D-glucosamine 1-phosphate. Acetyl-CoA + alpha-D-Glucosamine 1-phosphate <=> CoA + N-Acetyl-alpha-D-glucosamine 1-phosphate (R05332, EC 2.3.1.157). Catalysed by bifunctional UDP-N-acetylglucosamine pyrophosphorylase / glucosamine-1-phosphate N-acetyltransferase: glmU (BMI_II577).
Step 4: N-Acetyl-alpha-D-glucosamine 1-phosphate => UDP-N-acetyl-alpha-D-glucosamine. UTP + N-Acetyl-alpha-D-glucosamine 1-phosphate <=> Diphosphate + UDP-N-acetyl-alpha-D-glucosamine (R00416, EC 2.7.7.23). Catalysed by bifunctional UDP-N-acetylglucosamine pyrophosphorylase / glucosamine-1-phosphate N-acetyltransferase: glmU.
Step 5: UDP-N-acetyl-alpha-D-glucosamine => UDP-N-acetyl-3-(1-carboxyvinyl)-D-glucosamine. Phosphoenolpyruvate + UDP-N-acetyl-alpha-D-glucosamine <=> UDP-N-acetyl-3-(1-carboxyvinyl)-D-glucosamine + Orthophosphate (R00660, EC 2.5.1.7). Catalysed by UDP-N-acetylglucosamine 1-carboxyvinyltransferase: murA (BMI_I258).
Step 6: UDP-N-acetyl-3-(1-carboxyvinyl)-D-glucosamine => UDP-N-acetylmuramate. UDP-N-acetylmuramate + NAD+ <=> UDP-N-acetyl-3-(1-carboxyvinyl)-D-glucosamine + NADH + H+ (R03191, EC 1.3.1.98). Catalysed by UDP-N-acetylmuramate dehydrogenase: murB (BMI_I1441). Alternatively: UDP-N-acetylmuramate + NADP+ <=> UDP-N-acetyl-3-(1-carboxyvinyl)-D-glucosamine + NADPH + H+ (R03192, EC 1.3.1.98). Catalysed by UDP-N-acetylmuramate dehydrogenase: murB.

## UDP-Glc biosynthesis, Glc => UDP-Glc (module M00549, complete in this genome)
Step 1: alpha-D-Glucose => alpha-D-Glucose 6-phosphate. ATP + alpha-D-Glucose <=> ADP + alpha-D-Glucose 6-phosphate (R01786, EC 2.7.1.2). Catalysed by glucokinase: glk (BMI_II1043).
Step 2: alpha-D-Glucose 6-phosphate <=> D-Glucose 1-phosphate. D-Glucose 1-phosphate <=> alpha-D-Glucose 6-phosphate (R00959, EC 5.4.2.2). Catalysed by phosphoglucomutase: pgm (BMI_I61).
Step 3: D-Glucose 1-phosphate <=> UDP-glucose. UTP + D-Glucose 1-phosphate <=> Diphosphate + UDP-glucose (R00289, EC 2.7.7.9). Catalysed by UTP--glucose-1-phosphate uridylyltransferase: galU (BMI_II73).

## UDP-Xyl/L-Ara biosynthesis, UDP-Glc => UDP-Xyl => UDP-L-Ala (module M00997, complete in this genome)
Step 1: UDP-glucose => UDP-glucuronate. UDP-glucose + H2O + 2 NAD+ <=> UDP-glucuronate + 2 NADH + 2 H+ (R00286, EC 1.1.1.22). Catalysed by UDPglucose 6-dehydrogenase: ugd (BMI_II539).
Step 2: UDP-glucuronate => UDP-D-xylose. UDP-glucuronate <=> UDP-D-xylose + CO2 (R01384, EC 4.1.1.35). Catalysed by UDP-glucuronate decarboxylase: BMI_II536.
Step 3: UDP-D-xylose <=> UDP-L-arabinose. UDP-L-arabinose <=> UDP-D-xylose (R01473, EC 5.1.3.5). Catalysed by UDP-arabinose 4-epimerase: galE-2 (BMI_II537).

## GDP-D-Rha4N biosynthesis, Fru-6P => GDP-D-Rha4N (module M01006, complete in this genome)
Step 1: D-Fructose 6-phosphate <=> D-Mannose 6-phosphate. D-Mannose 6-phosphate <=> D-Fructose 6-phosphate (R00772, EC 5.3.1.8). Catalysed by mannose-1-phosphate guanylyltransferase / mannose-6-phosphate isomerase: BMI_II343; mannose-6-phosphate isomerase: manA (BMI_I538).
Step 2: D-Mannose 6-phosphate <=> D-Mannose 1-phosphate (R01818, EC 5.4.2.8). Catalysed by phosphomannomutase: manB (BMI_I536), BMI_II344.
Step 3: D-Mannose 1-phosphate <=> GDP-mannose. GTP + D-Mannose 1-phosphate <=> Diphosphate + GDP-mannose (R00885, EC 2.7.7.13). Catalysed by mannose-1-phosphate guanylyltransferase: BMI_I537; mannose-1-phosphate guanylyltransferase / mannose-6-phosphate isomerase: BMI_II343.
Step 4: GDP-mannose => GDP-4-dehydro-6-deoxy-D-mannose. GDP-mannose <=> GDP-4-dehydro-6-deoxy-D-mannose + H2O (R00888, EC 4.2.1.47). Catalysed by GDPmannose 4,6-dehydratase: gmd (BMI_I524), BMI_II416.
Step 5: GDP-4-dehydro-6-deoxy-D-mannose => GDP-4-amino-4,6-dideoxy-alpha-D-mannose. GDP-4-amino-4,6-dideoxy-alpha-D-mannose + 2-Oxoglutarate <=> GDP-4-dehydro-6-deoxy-D-mannose + L-Glutamate (R10460, EC 2.6.1.102). Catalysed by perosamine synthetase: BMI_I523.

## UDP-MurNAc biosynthesis, anhMurNAc => UDP-MurNAc (module M00996, partly present)
Step 1: 1,6-Anhydro-N-acetyl-beta-muramate => N-Acetylmuramic acid 6-phosphate. ATP + 1,6-Anhydro-N-acetyl-beta-muramate + H2O <=> ADP + N-Acetylmuramic acid 6-phosphate (R12755, EC 2.7.1.170). Catalysed by anhydro-N-acetylmuramic acid kinase: BMI_I925.
Step 2: N-Acetylmuramic acid 6-phosphate => N-Acetylmuramate. Reaction R11785. No gene is listed for this step.
Step 3: N-Acetylmuramate => N-Acetylmuramic acid alpha-1-phosphate. N-Acetylmuramate + ATP <=> N-Acetylmuramic acid alpha-1-phosphate + ADP (R11024, EC 2.7.1.221). Catalysed by N-acetylmuramate 1-kinase: BMI_I2122.
Step 4: N-Acetylmuramic acid alpha-1-phosphate => UDP-N-acetylmuramate. N-Acetylmuramic acid alpha-1-phosphate + UTP <=> UDP-N-acetylmuramate + Diphosphate (R11025, EC 2.7.7.99). Catalysed by N-acetyl-alpha-D-muramate 1-phosphate uridylyltransferase: BMI_I2123.

## Further reactions
* UDP-glucose <=> UDP-alpha-D-galactose (R00291, EC 5.1.3.2). Catalysed by UDP-glucose 4-epimerase: galE-1 (BMI_I1071).
* N-Acetyl-D-mannosamine => N-Acetyl-D-mannosamine 6-phosphate. ATP + N-Acetyl-D-mannosamine <=> ADP + N-Acetyl-D-mannosamine 6-phosphate (R02705, EC 2.7.1.60). Catalysed by N-acetylmannosamine-6-phosphate 2-epimerase / N-acetylmannosamine kinase: BMI_II408.
* N-Acetyl-D-mannosamine 6-phosphate <=> N-Acetyl-D-glucosamine 6-phosphate. N-Acetyl-D-glucosamine 6-phosphate <=> N-Acetyl-D-mannosamine 6-phosphate (R02087, EC 5.1.3.9). Catalysed by N-acetylmannosamine-6-phosphate 2-epimerase / N-acetylmannosamine kinase: BMI_II408.
* N-Acetyl-D-glucosamine 6-phosphate => D-Glucosamine 6-phosphate. N-Acetyl-D-glucosamine 6-phosphate + H2O <=> D-Glucosamine 6-phosphate + Acetate (R02059, EC 3.5.1.25). Catalysed by N-acetylglucosamine-6-phosphate deacetylase: nagA (BMI_II905).
* N-Acetyl-D-glucosamine => N-Acetyl-alpha-D-glucosamine 1-phosphate. N-Acetyl-D-glucosamine + ATP <=> N-Acetyl-alpha-D-glucosamine 1-phosphate + ADP (R08968, EC 2.7.1.162, 2.7.1.-). Catalysed by N-acetylmuramate 1-kinase: BMI_I2122.
* D-Glucosamine => D-Glucosamine 6-phosphate. ATP + D-Glucosamine <=> ADP + D-Glucosamine 6-phosphate (R01961, EC 2.7.1.8). Catalysed by glucosamine kinase: BMI_II509.
* alpha-D-Glucose 6-phosphate <=> beta-D-Fructose 6-phosphate (R02740, EC 5.3.1.9). Catalysed by glucose-6-phosphate isomerase: pgi (BMI_I291).
* alpha-D-Glucose 6-phosphate <=> D-Fructose 6-phosphate (R13199, EC 5.3.1.9). Catalysed by glucose-6-phosphate isomerase: pgi.
* D-Glucose 1-phosphate <=> CDP-glucose. CTP + D-Glucose 1-phosphate <=> Diphosphate + CDP-glucose (R00956, EC 2.7.7.33). Catalysed by glucose-1-phosphate cytidylyltransferase: BMI_II436.
* D-Mannose => D-Mannose 6-phosphate. Protein N(pi)-phospho-L-histidine + D-Mannose <=> Protein histidine + D-Mannose 6-phosphate (R02630, EC 2.7.1.191). Catalysed by mannose PTS system EIIA component: BMI_I2116.
* D-Fructose => D-Fructose 6-phosphate. ATP + D-Fructose <=> ADP + D-Fructose 6-phosphate (R00760, EC 2.7.1.4). Catalysed by fructokinase: cscK (BMI_I118).

## Modules complete in this genome
* UDP-Glc biosynthesis, Glc => UDP-Glc (M00549)
* UDP-GlcNAc biosynthesis, prokaryotes, Fru-6P => UDP-GlcNAc (M00909)
* UDP-MurNAc biosynthesis, Fru-6P => UDP-MurNAc (M00995)
* UDP-Xyl/L-Ara biosynthesis, UDP-Glc => UDP-Xyl => UDP-L-Ala (M00997)
* GDP-D-Rha4N biosynthesis, Fru-6P => GDP-D-Rha4N (M01006)
* GDP-Man biosynthesis, Fru-6P => GDP-Man (M01000)
